285080.3 (emmamglass/ProbioticsAndWomensHealth): Phosphonate and phosphinate metabolism
Organism: Cellulomonas septica
3 reactions and 3 genes.
The model file names no subsystems; reactions are grouped by the subsystem or pathway that their identifiers have in BiGG, VMH, KEGG or MetaCyc, so a group may be only a fragment of its pathway.
Gene identifiers with a prefix, such as celh:GXP71_14045, appear to be sequence matches in KEGG and can belong to other species.

- 3-Phosphonopyruvate => Phosphoenolpyruvate + H+ in the cytosol. Phosphoenolpyruvate 2,3-phosphonomutase (EC 5.4.2.9), encoded by celh:GXP71_14045.
- H+ + 3-Phosphonopyruvate => Phosphonoacetaldehyde + CO2 in the cytosol. 3-phosphonopyruvate carboxy-lyase (EC 4.1.1.82), encoded by celh:GXP71_14040.
- Ciliatine + Pyruvate <=> L-Alanine + Phosphonoacetaldehyde in the cytosol. (2-Aminoethyl)phosphonate:pyruvate aminotransferase (EC 2.6.1.37), encoded by celh:GXP71_14035.

Genes: celh:GXP71_14045, celh:GXP71_14040, celh:GXP71_14035